Organism: Homo sapiens
Modification: phosphorylation
Evidence: text mining, prediction, high-throughput screens or automatic expansion of pathway diagrams; not curated as such by hand; the effect may be indirect

Proteins and sites reported downstream:
- [this protein]: Ser849 [REACH, RLIMS-P; PMID 20431046, 24035918, 24966334, 28515681, 32703948]; Ser863 [REACH, Sparser; PMID 21613507, 21992874, 24412196, 27338925, 28154077, 28377502, 34642320]
- GRIA2: Ser880 [Sparser; PMID 18685023]
- PPP1R1B: Thr34 [REACH; PMID 22346744, 23786641]

Upstream protein: GRIA1
Protein name: Glutamate receptor 1